Pathway: purine salvage pathway
Species: Chlorocebus sabaeus
Database: Rat Genome Database Pathway Ontology annotations
Description: The salvage pathway of purine biosynthesis allows for the synthesis of purines from intermediates derived from DNA and RNA degradation pathways. This is important because some tissues are unable to synthesize purines de novo.
Identifier: PW:0000868
Parent terms: is a purine biosynthetic pathway
Evidence codes: ISO sequence orthology

Genes annotated directly (1):
- HPRT1 (hypoxanthine phosphoribosyltransferase 1): ISO PMID:20005278
